L-proline degradation into L-glutamate in Ralstonia pseudosolanacearum GMI1000

Class: Amino-acid degradation. Proteins placed by automatic annotation (unreviewed entries).

Sub-pathway: L-glutamate from L-proline
Step 2 of 2: L-glutamate gamma-semialdehyde dehydrogenase (EC 1.2.1.88); proline dehydrogenase (EC 1.5.5.2). Genes: putA (RSc3301, Q8XU92)
  L-glutamate 5-semialdehyde + NAD(+) + H2O = L-glutamate + NADH + 2 H(+) [RHEA:30235]
  L-proline + a quinone = (S)-1-pyrroline-5-carboxylate + a quinol + H(+) [RHEA:23784]
